Organism: Oceanisphaera profunda. Proteins placed by automatic annotation (unreviewed entries).

Member: dTDP-4-dehydrorhamnose reductase (EC 1.1.1.133). Genes: CBP31_03420 (A0A1Y0D3K7)
  dTDP-beta-L-rhamnose + NADP(+) = dTDP-4-dehydro-beta-L-rhamnose + NADPH + H(+) [RHEA:21796]

Pathway: LPS O-antigen biosynthesis (bacterial outer membrane biogenesis) in Oceanisphaera profunda.
